# MAPK signaling pathway - fly - Anopheles darlingi (American malaria mosquito)
KEGG pathway adar04013
Organism: Anopheles darlingi (American malaria mosquito) (Eukaryotes > Animals > Insects > Diptera)
The steps and any description are KEGG's general ones. This genome's genes are matched to them by orthology.
Only part of this genome's gene assignments is listed here.
Class: Environmental Information Processing > Signal transduction

Interactions and regulation (reference wiring, genes placed by orthology)
- fs(1)N activates 125951195 [TRK].
- tsl activates 125951195 [TRK].
- vn activates Egfr.
- Egfr activates Shc and dos.
- Shc activates Sos.
- Sos activates Ras85D.
- Ras85D activates 125953268 [BRAF].
- 125953268 [BRAF] binds 14-3-3zeta.
- 125953268 [BRAF] phosphorylates Dsor1.
- Dsor1 phosphorylates rl.
- rl phosphorylates pnt.
- 125953879 [SPI] activates Egfr.
- 125952830 [KEK1] inhibits Egfr.
- vap inhibits Ras85D.
- 125954557 [KRN] activates Egfr.
- boss inhibits sev.
- sev activates drk, dos and csw.
- drk activates dos and Sos.
- csw activates drk and dos.
- RasGAP1 inhibits Ras85D.
- mts dephosphorylates ksr and 125953268 [BRAF].
- ksr binds 14-3-3zeta.
- msk activates rl.
- edl inhibits pnt.
- sina binds ebi.
- ttk represses expression of 125950567 [LZ].
- raw inhibits the complex of Jra + kay.
- The complex of Jra + kay induces expression of chic and puc.
- egr activates wgn.
- wgn activates Traf6.
- Traf6 binds Tak1.
- Tak1 phosphorylates 125948147 [MAP2K7] and 125948900 [MAP2K4].
- alph inhibits 125947900 [MAP3K9] and Tak1 by dephosphorylation.
- 125947900 [MAP3K9] phosphorylates 125948147 [MAP2K7].
- Cka binds 125948147 [MAP2K7], Jra and kay.
- Jra binds kay.
- CYLD activates Traf6.
- Mekk1 phosphorylates lic.
- lic phosphorylates 125956995 [P38].
- 125956995 [P38] phosphorylates Mef2.
- 125956995 [P38] indirectly induces expression of bi.
- Mef2 induces expression of Sod2.
- Ask1 phosphorylates lic.
- Tak1 phosphorylates lic.
- 125947900 [MAP3K9] phosphorylates lic.
- tkv acts indirectly on 125956995 [P38].

Genes
- pnt (125948524): C-ets-1 [K02678]
- Sos (125949884): son of sevenless [K03099]
- Traf6 (125952261): TNF receptor-associated factor 6 [K03175; EC 2.3.2.27]
- vap (125950579): Ras GTPase-activating protein 1 [K04352]
- Egfr (125959719): epidermal growth factor receptor [K04361; EC 2.7.10.1]
- drk (125955960): growth factor receptor-bound protein 2 [K04364]
- 125953268: B-Raf proto-oncogene serine/threonine-protein kinase [K04365; EC 2.7.11.1]
- Dsor1 (125948467): mitogen-activated protein kinase kinase 1 [K04368; EC 2.7.12.2]
- rl (125959043): mitogen-activated protein kinase 1/3 [K04371; EC 2.7.11.24]
- mts (125952025): serine/threonine-protein phosphatase 2A catalytic subunit [K04382; EC 3.1.3.16]
- 125947900: mitogen-activated protein kinase kinase kinase 9 [K04417; EC 2.7.11.25]
- Ask1 (125954718): mitogen-activated protein kinase kinase kinase 5 [K04426; EC 2.7.11.25]
- Tak1 (125951133): mitogen-activated protein kinase kinase kinase 7 [K04427; EC 2.7.11.25]
- Mekk1 (125949109): mitogen-activated protein kinase kinase kinase 4 [K04428; EC 2.7.11.25]
- 125948900: mitogen-activated protein kinase kinase 4 [K04430; EC 2.7.12.2]
- 125948147: mitogen-activated protein kinase kinase 7 [K04431; EC 2.7.12.2]
- lic (125954539): mitogen-activated protein kinase kinase 3 [K04432; EC 2.7.12.2]
- 125956995: p38 MAP kinase [K04441; EC 2.7.11.24]
- Jra (125957667): transcription factor AP-1 [K04448]
- alph (125949091): protein phosphatase 1B [K04461; EC 3.1.3.16]
- sina (125958062): E3 ubiquitin-protein ligase SIAH1 [K04506; EC 2.3.2.27]
- ebi (125952343): transducin (beta)-like 1 [K04508]
- Sod2 (125956126): superoxide dismutase, Fe-Mn family [K04564; EC 1.15.1.1]
- boss (125950017): bride of sevenless protein [K04623]
- sev (125953916): proto-oncogene tyrosine-protein kinase ROS [K05088; EC 2.7.10.1]
- Src64B (125954444): tyrosine-protein kinase Src [K05704; EC 2.7.10.2]
- chic (125951372): profilin [K05759]
- Shc (125954291): SHC-transforming protein 1 [K06279]
- csw (125949279): tyrosine-protein phosphatase non-receptor type 11 [K07293; EC 3.1.3.48]
- Btk29A (125948446): tyrosine-protein kinase Tec [K07364; EC 2.7.10.2]
- Ras85D (125949428): GTPase KRas [K07827]
- tll (125955442): nuclear receptor subfamily 2 group E member 1 [K08545]
- CYLD (125949683): ubiquitin carboxyl-terminal hydrolase CYLD [K08601; EC 3.4.19.12]
- kay (125947986): fos-like antigen, invertebrate [K09031]
- ttk (125950246): tramtrack [K09237]
- Mef2 (125956861): MADS-box transcription enhancer factor 2A [K09260]
- bi (125954260): T-box protein 2 [K10176]
- tsl (125948598): torso-like protein [K12377]
- hkb (125952049): huckebein [K12379]
- RasGAP1 (125948824): Ras GTPase-activating protein 3 [K12380]
- Duox (125950488): dual oxidase [K13411; EC 1.6.3.1, 1.11.1.-]
- tkv (125951347): bone morphogenetic protein receptor type-1B [K13578; EC 2.7.11.30]
- emb (125960030): exportin-1 [K14290]
- 14-3-3zeta (125956242): 14-3-3 protein beta/theta/zeta [K16197]
- egr (125955009): eiger [K16678]
- wgn (125948141): wengen [K16679]
- vn (125956736): protein vein [K16690]
- 125954557: keren [K16691]
- Shark (125955894): tyrosine-protein kinase shark [K17512; EC 2.7.10.2]
- Cka (125959924): striatin 1/3/4 [K17608]
- ksr (125951305): kinase suppressor of Ras 2 [K18529; EC 2.7.11.1]
- 125950567: RUNX transcription factor Lozenge [K20214]
- puc (125948583): dual specificity protein phosphatase 10 [K20216; EC 3.1.3.16, 3.1.3.48]
- msk (125954708): importin-7 [K20223]
- 125951195: protein trunk [K20226]
- fs(1)N (125951506): female sterile (1) Nasrat [K20228]
- 125953879: protein spitz [K20229]
- 125952830: kekkon-1 [K20230]
- dos (125957391): protein daughter of sevenless [K20231]
- edl (125954663): ETS-domain lacking [K20232]
- raw (125952750): raw [K20235]
- ave (125956342): sterile alpha motif domain-containing protein 10/12 [K28209]
